DTMP biosynthesis via salvage pathway in Ewingella americana

Class: Pyrimidine metabolism. Proteins placed by automatic annotation (unreviewed entries).

Sub-pathway: dTMP from thymine
Step 1 of 2: thymidine phosphorylase (EC 2.4.2.4); pyrimidine-nucleoside phosphorylase (EC 2.4.2.2). Genes: deoA (EAH77_11235, A0A502GIK5)
  thymidine + phosphate = 2-deoxy-alpha-D-ribose 1-phosphate + thymine [RHEA:16037]
